Tricarboxylic acid cycle in Streptomyces griseofuscus

Class: Carbohydrate metabolism. Proteins placed by automatic annotation (unreviewed entries).

Sub-pathway: isocitrate from oxaloacetate
Step 1 of 2: citrate synthase (unknown stereospecificity) (EC 2.3.3.16); citrate (Si)-synthase (EC 2.3.3.1). Genes: CQW44_19200 (A0A1X4GPG4), CQW44_33095 (A0A426RXU0), CQW44_29675 (A0A426S042), CQW44_14155 (A0A426S7K1), CQW44_06995 (A0A426SAZ8)
  oxaloacetate + acetyl-CoA + H2O = citrate + CoA + H(+) [RHEA:16845]
Step 2 of 2: aconitate hydratase (EC 4.2.1.3). Genes: acnA (CQW44_07725, A0A426SB97)
  citrate = D-threo-isocitrate [RHEA:10336]

Sub-pathway: succinyl-CoA from 2-oxoglutarate (dehydrogenase route)
Step 1 of 1: dihydrolipoyllysine-residue succinyltransferase (EC 2.3.1.61); oxoglutarate dehydrogenase (succinyl-transferring) (EC 1.2.4.2); 2-hydroxy-3-oxoadipate synthase (EC 2.2.1.5); 2-oxoglutarate decarboxylase (EC 4.1.1.71). Genes: kgd (CQW44_22735, A0A426S3V5)
  N(6)-[(R)-dihydrolipoyl]-L-lysyl-[protein] + succinyl-CoA = N(6)-[(R)-S(8)-succinyldihydrolipoyl]-L-lysyl-[protein] + CoA [RHEA:15213]
  N(6)-[(R)-lipoyl]-L-lysyl-[protein] + 2-oxoglutarate + H(+) = N(6)-[(R)-S(8)-succinyldihydrolipoyl]-L-lysyl-[protein] + CO2 [RHEA:12188]
  glyoxylate + 2-oxoglutarate + H(+) = 2-hydroxy-3-oxoadipate + CO2 [RHEA:14341]
  2-oxoglutarate + H(+) = succinate semialdehyde + CO2 [RHEA:10524]

Sub-pathway: succinate from succinyl-CoA (ligase route)
Step 1 of 1: succinate--CoA ligase (ADP-forming) (EC 6.2.1.5); succinate--CoA ligase (GDP-forming) (EC 6.2.1.4). Genes: sucD (CQW44_26350, A0A1X4GU08), sucC (CQW44_26355, A0A3R8QDJ3)
  succinate + ATP + CoA = succinyl-CoA + ADP + phosphate [RHEA:17661]
  GTP + succinate + CoA = succinyl-CoA + GDP + phosphate [RHEA:22120]

Sub-pathway: fumarate from succinate (eukaryal route)
Step 1 of 1: succinate dehydrogenase (EC 1.3.5.1). Genes: CQW44_26150 (A0A426S1D9)
  a quinone + succinate = fumarate + a quinol [RHEA:40523]

Sub-pathway: (S)-malate from fumarate
Step 1 of 1: fumarate hydratase (EC 4.2.1.2). Genes: aspA (CQW44_23685, A0A426S3R7)
  (S)-malate = fumarate + H2O [RHEA:12460]

Not placed at a step:
Other members. Genes: CQW44_14130 (A0A3R8RD54), CQW44_06990 (A0A3R8S3T8), CQW44_24910 (A0A3R8WQY8)
